# AA246G00009 targets

Organism: Aethionema arabicum
Source: PlantRegMap
Method: promoter motif matches that lie in conserved elements or pass the FunTFBS conservation filter

Targets with a functional binding site (FunTFBS) (45):
AA102G00098, AA10G00206, AA1172G00001, AA123G00162, AA16G00028, AA16G00095, AA18G00237, AA19G00228, AA19G00473, AA1G00170, AA20G00018, AA215G00003, AA23G00010, AA26G00807, AA29G00173, AA2G00233, AA31G00236, AA31G00320, AA31G00656, AA39G00694, AA39G00781, AA3G00283, AA40G00487, AA43G00031, AA44G00722,
AA4G00334, AA53G00768, AA53G01372, AA54G00105, AA54G00119, AA57G00241, AA57G00362, AA57G00493, AA61G00061, AA61G00281, AA61G00515, AA61G00565, AA65G00162, AA65G00329, AA87G00017, AA87G00032, AA89G00012, AA89G00013, AA90G00023, AA9G00055

Targets with a motif in a conserved element (213):
AA102G00207, AA102G00214, AA105G00007, AA105G00020, AA1075G00001, AA10G00064, AA10G00071, AA10G00176, AA10G00256, AA10G00282, AA10G00313, AA1105G00001, AA1178G00001, AA127G00012, AA12G00062, AA13G00035, AA144G00006, AA15G00062, AA15G00069, AA166G00013, AA16G00004, AA179G00005, AA17G00100, AA17G00117, AA18G00051,
AA18G00095, AA19G00107, AA19G00304, AA1G00009, AA1G00103, AA20G00046, AA21G00276, AA21G00356, AA21G00446, AA21G00531, AA26G00263, AA26G00345, AA26G00401, AA26G00403, AA26G00459, AA26G00474, AA26G00602, AA26G00689, AA27G00100, AA27G00101, AA27G00102, AA27G00103, AA29G00084, AA29G00260, AA29G00282,
AA29G00305, AA2G00016, AA2G00036, AA2G00155, AA2G00166, AA303G00004, AA303G00005, AA30G00060, AA30G00105, AA30G00111, AA30G00267, AA30G00276, AA30G00298, AA31G00194, AA31G00355, AA31G00469, AA31G00472, AA31G00561, AA31G00567, AA31G00673, AA31G00729, AA31G00747, AA31G00789, AA31G00879, AA31G00884,
AA32G00082, AA32G00211, AA32G00223, AA32G00353, AA32G00432, AA32G00560, AA32G00596, AA32G00653, AA32G00889, AA32G01033, AA32G01074, AA32G01185, AA32G01186, AA32G01200, AA32G01206, AA33G00007, AA33G00030, AA33G00079, AA33G00141, AA33G00212, AA35G00008, AA35G00037, AA37G00118, AA38G00024, AA38G00073,
AA39G00053, AA39G00175, AA39G00220, AA39G00411, AA39G00581, AA39G00605, AA3G00001, AA3G00005, AA3G00042, AA3G00285, AA40G00514, AA40G00628, AA40G00629, AA40G00648, AA41G00010, AA44G00239, AA44G00449, AA44G00624, AA47G00044, AA48G00012, AA4G00144, AA4G00168, AA4G00327, AA52G00058, AA53G00211,
AA53G00232, AA53G00276, AA53G00315, AA53G00316, AA53G00327, AA53G00444, AA53G00448, AA53G00896, AA53G01093, AA53G01094, AA53G01295, AA53G01310, AA54G00317, AA54G00348, AA54G00377, AA55G00037, AA57G00027, AA57G00028, AA57G00254, AA57G00477, AA57G00495, AA5G00057, AA5G00073, AA5G00179, AA5G00185,
AA5G00188, AA5G00224, AA5G00286, AA60G00013, AA60G00059, AA60G00202, AA60G00231, AA60G00232, AA60G00233, AA60G00234, AA60G00240, AA60G00241, AA60G00261, AA61G00066, AA61G00067, AA61G00113, AA61G00194, AA61G00279, AA61G00280, AA61G00431, AA61G00448, AA61G00474, AA61G00582, AA61G00583, AA61G00587,
AA61G00647, AA62G00014, AA62G00041, AA62G00042, AA62G00043, AA62G00044, AA62G00045, AA62G00046, AA62G00047, AA65G00079, AA65G00199, AA65G00200, AA65G00252, AA65G00363, AA6G00118, AA6G00273, AA748G00001, AA75G00024, AA771G00002, AA77G00012, AA77G00014, AA78G00042, AA7G00049, AA87G00084, AA894G00001,
AA8G00156, AA8G00198, AA8G00199, AA8G00256, AA8G00361, AA91G00003, AA93G00014, AA93G00113, AA96G00015, AA96G00030, AA96G00035, AA96G00118, AA9G00061
